Protein lipoylation via endogenous pathway in Prosthecochloris aestuarii DSM 271

Class: Protein modification. Proteins placed by automatic annotation (unreviewed entries).

Sub-pathway: protein N(6)-(lipoyl)lysine from octanoyl-[acyl-carrier-protein]
Step 2 of 2: lipoyl synthase (EC 2.8.1.8). Genes: lipA (Paes_1149, B4S7Z1)
  [[Fe-S] cluster scaffold protein carrying a second [4Fe-4S](2+) cluster] + N(6)-octanoyl-L-lysyl-[protein] + 2 oxidized [2Fe-2S]-[ferredoxin] + 2 S-adenosyl-L-methionine + 4 H(+) = [[Fe-S] cluster scaffold protein] + N(6)-[(R)-dihydrolipoyl]-L-lysyl-[protein] + 4 Fe(3+) + 2 hydrogen sulfide + 2 5'-deoxyadenosine + 2 L-methionine + 2 reduced [2Fe-2S]-[ferredoxin] [RHEA:16585]
